Egfr (part 2 of 2)
Organism: Rattus norvegicus (translated from human by orthology)
Identifier: G3V6K6

Regulation collected from pathway and interaction resources:
Nrg1 acts on Egfr [BioGRID, CellTalkDB, Cellinker, HINT, Lit-BM-17; PMID 7730382, 32251632, 30813222, 24658140, 25402006]
Ppp2ca (Serine/threonine-protein phosphatase 2A catalytic subunit alpha isoform) activates Egfr [ACSN, Wang; PMID 10995457, 16680151, 18039929, 18042541, 18588945]
Ppp2cal1 activates Egfr [ACSN, Wang; PMID 10995457, 16680151, 18039929, 18042541, 18588945]
Pten inhibits Egfr [ACSN, Wang; PMID 10648629, 12040186, 15584861, 16288286, 17218262]
Shc4 acts on Egfr [HINT, IntAct, Lit-BM-17, REACH, RLIMS-P, Sparser; PMID 22973453, 24430869, 24658140, 25402006, 31980649]
Tgfb1 (Transforming growth factor beta-1 proprotein) activates Egfr [CellTalkDB, REACH, Sparser, Wang; PMID 32103204, 19132220, 19365582, 20953304, 28943431]
A0A0G2JSI8 activates Egfr [CancerCellMap, Cellinker, HPRD, KEGG, NetPath, Sparser; PMID 12534934, 15288768, 18358509, 31601007]
A0A8I6GK94 activates Egfr [DEPOD, HINT, HPRD, Lit-BM-17, REACH, SIGNOR, SPIKE; PMID 19836242, 9115287, 19167335, 32201537]
A6HPZ0 activates or inhibits Egfr [BioGRID, KEGG, SIGNOR, Wang; PMID 16120644, 25853104, 16520378, 20736164]
A6ID14 acts on Egfr [DOMINO, HINT, IntAct, Lit-BM-17, PhosphoPoint, SPIKE; PMID 16273093, 24658140, 25402006, 31980649]
Anxa1 acts on Egfr [CellTalkDB, Cellinker, EMBRACE, Fantom5, HINT, HPRD, IntAct, Lit-BM-17, REACH, Ramilowski2015, SPIKE, STRING, connectomeDB2020, iTALK; PMID 15581623, 20029029, 31980649, 24189400]
Axl activates Egfr [Cellinker, HINT, Lit-BM-17, REACH, SIGNOR; PMID 23045285, 25873175, 27775700, 28049763]
Dcn inhibits Egfr [BioGRID, CellTalkDB, Cellinker, EMBRACE, Fantom5, HINT, HPRD, ICELLNET, KEGG, Lit-BM-17, Ramilowski2015, STRING, Wang, connectomeDB2020, iTALK; PMID 12105206, 9988678, 12105207, 23350913]
Eps15 activates or inhibits Egfr [HPRD, NetPath, SIGNOR, SPIKE, Wang; PMID 10953014, 9049247, 15383614, 17145710]
Fgr (Tyrosine-protein kinase Fgr) activates Egfr [HINT, IntAct, Lit-BM-17, NCI-PID, Wang; PMID 24658140, 25402006, 31980649, 11160627]
Ptk2b (Protein-tyrosine kinase 2-beta) activates Egfr [CA1, Cui2007, HPRD, InnateDB, SPIKE, Wang; PMID 11274221, 10777553, 14963038, 16713569]
Ptprs inhibits Egfr [DEPOD, HPRD, REACH, SIGNOR; PMID 10435588, 15522239, 29915291, 12018405]
S100a4 (Protein S100-A4) acts on Egfr [CellTalkDB, Cellinker, HINT, IntAct, Lit-BM-17; PMID 30083275, 24658140, 25402006, 31980649]
Snx9 activates Egfr [HINT, Lit-BM-17, SignaLink3; PMID 24658140, 25402006, 16316319, 23331499]
Socs6 acts on Egfr [HINT, Lit-BM-17, REACH; PMID 22973453, 24658140, 25402006, 28751715]
Spry2 acts on Egfr [ACSN; PMID 11447289, 11997436, 15173823, 17496910]
A0A8I5ZQ88 acts on Egfr [Cellinker, HPRD, SPIKE; PMID 23045285, 15657067, 17145710]
A0A8I6A2T9 acts on Egfr [HINT, HPRD, Lit-BM-17, NetPath, PhosphoPoint; PMID 12522133, 24658140, 25402006]
A6H9E6 inhibits Egfr [BioGRID, HINT, HPRD, InnateDB, SIGNOR; PMID 15590694, 22973453, 15695332]
A6J9M5 acts on Egfr [HINT, HPRD, Lit-BM-17, PhosphoPoint; PMID 24658140, 25402006, 9346925]
A6KKD1 activates Egfr [CellChatDB, CellPhoneDB, CellTalkDB, EMBRACE, Fantom5, Guide2Pharma, HINT, ICELLNET, IntAct, Ramilowski2015, SIGNOR, connectomeDB2020, iTALK, scConnect; PMID 27298358, 28988771, 20513444]
Acp1 acts on Egfr [DEPOD; PMID 2787757, 7532092, 9784386]
Ang2 acts on Egfr [CellTalkDB, ICELLNET, REACH, Sparser; PMID 30449278, 29606349, 19254952]
Itgb4 acts on Egfr [Cellinker, InnateDB, NetPath; PMID 23045285, 19940114, 11684709]
Lrig1 inhibits Egfr [BioGRID, CellTalkDB, HINT, IntAct, SIGNOR, Wang; PMID 18542056, 15282549, 15345710]
Ptpra acts on Egfr [IntAct, Kinexus; PMID 28065597, 31980649, 15618223]
Spink1 (Serine protease inhibitor Kazal-type 1) acts on Egfr [CellTalkDB, Cellinker, EMBRACE, Fantom5, ICELLNET, REACH, Ramilowski2015, STRING, connectomeDB2020, iTALK; PMID 21368222, 33916984, 30333494]
A0A8I5Y0P5 inhibits Egfr [HINT, Wang; PMID 21750651, 32669362]
A0A8I5ZXM5 activates Egfr [IntAct, Lit-BM-17, REACH, RLIMS-P, SIGNOR, Sparser; PMID 23520446, 35512704]
A0A8I6A0U3 acts on Egfr [Cellinker, REACH; PMID 26438086, 25321192]
A0A8I6AJ02 acts on Egfr [ACSN; PMID 12040186, 8929532]
A0A8I6AM23 acts on Egfr [Cellinker, Cui2007, InnateDB; PMID 23045285, 15284024]
A6IGA8 activates Egfr [REACH, Sparser, Wang; PMID 25644759, 29184126]
A6JW94 acts on Egfr [DOMINO, REACH, SPIKE; PMID 16273093, 18687633]
A6K3N9 acts on Egfr [CellTalkDB, REACH; PMID 25353163, 29358688]
Cdcp1 acts on Egfr [Cellinker, REACH; PMID 23045285, 27495374]
Dusp3 inhibits Egfr [DEPOD, SIGNOR; PMID 1281549, 21262974]
Elf3 (ETS-related transcription factor Elf-3) acts on Egfr [CancerCellMap, HPRD, REACH; PMID 1651322, 1651323]
Fn1 acts on Egfr [Lit-BM-17, REACH; PMID 20029029, 19948216]
Grk2 acts on Egfr [HPRD, NetPath, PhosphoPoint, SPIKE; PMID 15620700, 18463167]
Gstp1 (Glutathione S-transferase P) activates Egfr [CellTalkDB, HINT, Wang; PMID 26429914, 19254954]
Hgf (Hepatocyte growth factor) activates Egfr [REACH, Sparser, Wang; PMID 23438512, 23794705]
Icam1 (Intercellular adhesion molecule 1) activates Egfr [CellTalkDB, Cellinker, EMBRACE, Fantom5, HPRD, InnateDB, Ramilowski2015, SPIKE, Wang, iTALK; PMID 16799092, 17145710]
Igf1r (Insulin-like growth factor 1 receptor) acts on Egfr [BioGRID, Cellinker; PMID 17047074, 15253384]
Nrg3 activates Egfr [SignaLink3; PMID 23331499, 9772300]
Prkaca acts on Egfr [BioGRID, HPRD, PhosphoPoint; PMID 12589790, 9050991]
Rara activates Egfr [SignaLink3; PMID 11788593, 23331499]
Rin1 activates Egfr [HINT, SIGNOR; PMID 12783862, 17403676]
Sh3kbp1 (SH3 domain-containing kinase-binding protein 1) activates Egfr [HINT, IntAct, SPIKE, Wang; PMID 11894095, 12177062]
Tpbg (Trophoblast glycoprotein) activates Egfr [SignaLink3; PMID 15282549, 23331499]
Ube2d1 activates Egfr [ACSN, Wang; PMID 10514377, 17635922]
Ube2d2 (Ubiquitin-conjugating enzyme E2 D2) activates Egfr [ACSN, Wang; PMID 10514377, 17635922]
Ube2d3 activates Egfr [ACSN, Wang; PMID 10514377, 17635922]
A0A8I5ZN56 inhibits Egfr [SIGNOR; PMID 28065597]
A6HJK0 acts on Egfr [CellTalkDB; PMID 32103204]
A6HJQ8 acts on Egfr [CancerCellMap, HPRD, NetPath, PhosphoPoint, SPIKE, Wang; PMID 11116146]
A6I0E7 acts on Egfr [CellCall, CellTalkDB; PMID 32103204]
A6I127 activates Egfr [Cui2007, HPRD, Wang; PMID 12586732]
A6I3C7 activates Egfr [CellTalkDB, EMBRACE, Fantom5, STRING, Wang, iTALK; PMID 26527065]
A6I3C9 acts on Egfr [DEPOD, HPRD; PMID 11912208]
A6J642 acts on Egfr [CellTalkDB, EMBRACE, Fantom5, STRING, iTALK; PMID 32196115]
A6K1V7 activates Egfr [SIGNOR; PMID 11897506]
A6KE27 inhibits Egfr [SIGNOR; PMID 31801577]
Amh (Anti-Muellerian hormone) acts on Egfr [CellTalkDB, Cellinker, Fantom5, HPRD, Ramilowski2015, connectomeDB2020, iTALK; PMID 8596488]
Arf4 (ADP-ribosylation factor 4) acts on Egfr [CancerCellMap, CellTalkDB, HPRD, Lit-BM-17, NetPath, SPIKE; PMID 12446727]
Ccn2 (CCN family member 2) acts on Egfr [CellTalkDB; PMID 23929714]
Ceacam1 (Cell adhesion molecule CEACAM1) acts on Egfr [CellTalkDB, HPRD; PMID 15467833]
Ceacam6 acts on Egfr [CellTalkDB; PMID 28892050]
Chka activates Egfr [SIGNOR; PMID 21822308]
Cmtm8 activates Egfr [HPRD, SPIKE, Wang; PMID 16263120]
Ctnnb1 activates Egfr [HPRD, Wang; PMID 9233779]
Edn1 (Endothelin-1) activates Egfr [RLIMS-P, Wang; PMID 22747786]
Efemp1 acts on Egfr [CellTalkDB, Cellinker, EMBRACE, Fantom5, ICELLNET, Ramilowski2015, STRING, connectomeDB2020, iTALK; PMID 19804359]
Egr1 activates Egfr [SPIKE; PMID 11830539]
Epn1 inhibits Egfr [BioGRID, SIGNOR, Wang; PMID 19054389]
Fgf1 (Fibroblast growth factor 1) activates Egfr [CellCall, CellTalkDB, EMBRACE, Fantom5, STRING, Wang, iTALK; PMID 32196115]
Fgf13 (Fibroblast growth factor 13) activates Egfr [CellTalkDB, EMBRACE, Fantom5, STRING, Wang, iTALK; PMID 32196115]
Fgl1 (Fibrinogen-like protein 1) acts on Egfr [CellTalkDB, Cellinker, Fantom5, Ramilowski2015, connectomeDB2020, iTALK, talklr; PMID 24768768]
Flt1 acts on Egfr [Cellinker; PMID 31717527]
Fyn activates Egfr [NCI-PID, Wang; PMID 11160627]
Gnai2 (Guanine nucleotide-binding protein G(i) subunit alpha-2) acts on Egfr [CellTalkDB, EMBRACE, Fantom5, HPRD, Ramilowski2015, connectomeDB2020, iTALK; PMID 11286993]
Grp (Gastrin-releasing peptide) activates Egfr [REACH, Wang; PMID 21712056]
Igfbp3 activates Egfr [Lit-BM-17, Wang; PMID 23178489]
Itch inhibits Egfr [SIGNOR, Wang; PMID 12226085]
Itgb1 activates Egfr [BioGRID, Wang; PMID 31641961]
L1cam acts on Egfr [CellTalkDB, Cellinker, Fantom5, Ramilowski2015, STRING, connectomeDB2020, iTALK; PMID 14718570]
Lck activates Egfr [NCI-PID, Wang; PMID 11160627]
Map2k1 acts on Egfr [CancerCellMap, HPRD, NetPath, PhosphoPoint, SPIKE, Wang; PMID 12556561]
Mif acts on Egfr [CellTalkDB, Cellinker, ICELLNET; PMID 26280537]
Mif (Macrophage migration inhibitory factor) acts on Egfr [CellTalkDB, Cellinker, ICELLNET; PMID 26280537]
Mifl2 acts on Egfr [CellTalkDB, Cellinker, ICELLNET; PMID 26280537]
Mmp2 (72 kDa type IV collagenase) activates Egfr [SPIKE; PMID 15313914]
Myo1d acts on Egfr [Cellinker; PMID 31420606]
Nedd4 inhibits Egfr [HINT, Wang; PMID 29455656]
Nrg4 acts on Egfr [CellTalkDB, EMBRACE, Fantom5, STRING, iTALK; PMID 32196115]
Osmr acts on Egfr [Cellinker; PMID 27110918]
Peli1 activates Egfr [SIGNOR; PMID 36841821]
Pkn1 inhibits Egfr [HPRD, PhosphoSite, SIGNOR, iPTMnet, phosphoELM; PMID 21749319]
Pla2g2a (Phospholipase A2, membrane associated) acts on Egfr [Cellinker; PMID 28440478]
Plau activates Egfr [REACH, Wang; PMID 30241478]
Prkg2 (cGMP-dependent protein kinase 2) inhibits Egfr [PhosphoSite, SIGNOR; PMID 35226996]
Ptger3 activates Egfr [SIGNOR; PMID 28415726]
Ptgir (Prostacyclin receptor) acts on Egfr [Cellinker; PMID 16373414]
Ptpn9 (Tyrosine-protein phosphatase non-receptor type 9) inhibits Egfr [DEPOD, SIGNOR; PMID 20335174]
Ptprf inhibits Egfr [SIGNOR; PMID 12018405]
Ptprg activates (majority of sources) or inhibits Egfr [SIGNOR; PMID 25624455]
Ptpru acts on Egfr [DEPOD; PMID 8870675]
Rnf115 inhibits Egfr [SIGNOR; PMID 23418353]
Rnf126 inhibits Egfr [SIGNOR; PMID 23418353]
Sorbs3 activates Egfr [REACH, Wang; PMID 20361963]
St6gal1 (Beta-galactoside alpha-2,6-sialyltransferase 1) acts on Egfr [CellTalkDB; PMID 29402301]
Stambp (STAM-binding protein) activates Egfr [NetPath, Wang; PMID 15314065]
Thbs1 activates Egfr [REACH, Wang; PMID 19129184]
Tnc activates Egfr [CellTalkDB, Cellinker, EMBRACE, Fantom5, HPRD, Ramilowski2015, STRING, Wang, connectomeDB2020, iTALK; PMID 11470832]
Tp53 (Cellular tumor antigen p53) activates Egfr [SPIKE, Wang; PMID 18431400]
Trip13 (Pachytene checkpoint protein 2 homolog) activates Egfr [SIGNOR; PMID 32860853]
Vcan acts on Egfr [CellTalkDB, Cellinker, Fantom5, Ramilowski2015, STRING, connectomeDB2020, iTALK; PMID 16045811]
Vegfa activates Egfr [CellCall, CellTalkDB, Fantom5, STRING, Wang, iTALK; PMID 32196115]
Zp3 acts on Egfr [CellTalkDB, EMBRACE, Fantom5, STRING, connectomeDB2020, iTALK; PMID 22577141]
Signalling regulators without a cited paper, each activates Egfr: A0A0G2JTJ4, A0A0G2K118, A0A0G2K505, A0A7U3L4H9, A0A7U3L5J8, A0A8I5ZZ23, A0A8I6A1G8, A0A8I6A2F9, A0A8I6A2Z2, A6HPY1, A6HYH3, A6I2Q1, A6K649, A6K8V8, Acvr2b, Clk2, Cmklr2, Eps15l1, F2r, F2rl1, Faslg, Fgf10, Fgf11, Fgf14, Fgf16, Fgf17, Fgf18, Fgf2, Fgf20, Fgf21, Fgf23, Fgf4, Fgf8, Fgf9, Gpr151, Gpr160, Hoxa4, Igf1, Irf1, Itga3, Ldlrap1, Lpar1, Lpar3, Lpcat1, Notch1, Npr2, Pdgfb, Pdgfc, Pdgfd, Pgf, Pgr, Picalm, Pikfyve, Plaur, Ppp2r1a, Ptafr, Sh3glb1, Sh3glb2, Snap25, Uts2, Vegfb, Vegfc, Vegfd, Ybx1, Ybx1l1, Zng1 [Wang]; A0A0G2K8Y8, A0A8I6G4B8, Ins1 [KEGG, Wang]; A0A8I6APA0 [KEGG]; Kitlg [CellCall, KEGG]
Signalling regulators without a cited paper, each inhibits Egfr: A0A8I6G5V3, Cdc42, Nedd4l, Smurf1, Traf6, Wwp1 [Wang]; A6KSD2 [KEGG, Wang]; Atp6v0c [KEGG-MEDICUS]
Signalling regulators without a cited paper, each acts on Egfr: Cripto [Kirouac2010]; Prkaa1 [PhosphoSite, iPTMnet]; Uba52l1 [Fantom5, iTALK]
Sp1 (Transcription factor Sp1) represses transcription of Egfr [DoRothEA-A, ExTRI, GEREDB, HTRI, HTRIdb, NTNU.Curated, ORegAnno, PAZAR, ReMap, RegNetwork, TFactS, TRED, TRRD, TRRUST, DoRothEA confidence A; PMID 10830317, 1282800, 15533438, 15665278, 16087726, 17616668, 18007664, 18202149, 18391986, 18575762, 19538880, 20407012, 20435036, 21464950, 21705183, 23821666, 8393457, 9819401]
Tp53 (Cellular tumor antigen p53) induces transcription of Egfr [DoRothEA-reviews, ExTRI, GEREDB, NTNU.Curated, PAZAR, ReMap, RegNetwork, SIGNOR, TFactS, TRED, TRRUST, DoRothEA confidence A; PMID 10029407, 11546792, 11713584, 1586628, 18359760, 18391986, 18604200, 19597475, 20190820, 8152794, 8887630, 9285564, 9664135]
A0A0G2JSI8 inhibits (majority of sources) or activates Egfr [DoRothEA-A, ExTRI, GEREDB, HTRIdb, NTNU.Curated, PAZAR, ReMap, RegNetwork, TRED, TRRUST, DoRothEA confidence A; PMID 11556855, 15288768, 15305378, 15650253, 17242169, 18692155, 19258514, 19318561, 20610535, 21613411]
Wt1 represses transcription of Egfr [ExTRI, GEREDB, RegNetwork, TRED, TRRUST, DoRothEA confidence A; PMID 11071895, 19014381, 19321755, 20944147, 7588596, 8827073, 9291179]
Egr1 induces transcription of Egfr [ExTRI, PAZAR, RegNetwork, TFactS, TRED, TRRUST, DoRothEA confidence A; PMID 11830539, 15863471, 16170359, 16750517, 17230532, 23763269]
Jun (Transcription factor Jun) induces transcription of Egfr [ExTRI, HOCOMOCO, ReMap, TRRUST, DoRothEA confidence A; PMID 10803405, 15923621, 16170369, 16423552, 18604200, 23455325]
Ybx1 induces transcription of Egfr [DoRothEA-A, ExTRI, HTRI, HTRIdb, TRRUST, DoRothEA confidence A; PMID 16651443, 17595327, 17875215, 19036157, 19648825, 24211838]
Ybx1l1 induces transcription of Egfr [DoRothEA-A, ExTRI, HTRI, HTRIdb, TRRUST, DoRothEA confidence A; PMID 16651443, 17595327, 17875215, 19036157, 19648825, 24211838]
A6KC47 represses transcription of Egfr [DoRothEA-A, ExTRI, HTRI, HTRIdb, ReMap, TRRUST, DoRothEA confidence A; PMID 11967012, 15218361, 16087726, 21458521]
Esr1 induces transcription of Egfr [ExTRI, NTNU.Curated, PAZAR, RegNetwork, TRED, TRRUST, DoRothEA confidence A; PMID 12421825, 12894229, 21705183, 8200909]
Nfkb1 induces transcription of Egfr [DoRothEA-A, ExTRI, HTRI, HTRIdb, JASPAR, TRRUST, DoRothEA confidence A; PMID 12469217, 14678988, 17881446, 18367518]
Pgr induces transcription of Egfr [ExTRI, GEREDB, NTNU.Curated, ReMap, TRRUST, DoRothEA confidence B; PMID 16449295, 17074804, 22542550, 8347631]
Lrrfip1 represses transcription of Egfr [ExTRI, SIGNOR, TRRUST; PMID 14522076, 21140450, 9506991]
Nr3c2 induces transcription of Egfr [ExTRI, TRRUST, DoRothEA confidence D; PMID 17311890, 17692454, 23821666]
Tead2 induces transcription of Egfr [ExTRI, NTNU.Curated; PMID 2768275, 3393529, 7742531]
Tfap2a induces transcription of Egfr [ExTRI, RegNetwork, TRED, TRRUST, DoRothEA confidence A; PMID 14522076, 16449191, 8621697]
A6J8V5 induces transcription of Egfr [ExTRI, TRRUST; PMID 17881446, 18367518]
Esr2 represses transcription of Egfr [ExTRI, GEREDB, NTNU.Curated, RegNetwork, TRED, DoRothEA confidence D; PMID 17159139, 22266872]
Rela induces transcription of Egfr [ExTRI, HOCOMOCO, ReMap, RegNetwork, TRED, TRRUST, DoRothEA confidence A; PMID 17881446, 23379415]
Yy1 induces transcription of Egfr [ExTRI, GEREDB, NTNU.Curated, ReMap, TRRUST, DoRothEA confidence A; PMID 18391986, 22580610]
A0A8I6AMA1 induces transcription of Egfr [HTRI, HTRIdb, ReMap, DoRothEA confidence B; PMID 16093321]
A6HC66 regulates transcription of Egfr [PAZAR, ReMap, DoRothEA confidence B; PMID 21447827]
A6HJD2 represses transcription of Egfr [TRRUST; PMID 21396117]
A6IHU9 induces transcription of Egfr [ExTRI, NTNU.Curated, PAZAR, Pavlidis2021, SIGNOR, DoRothEA confidence D; PMID 19882665]
Bcl11b induces transcription of Egfr [ExTRI, Pavlidis2021; PMID 23015591]
Crebbp induces transcription of Egfr [TRRUST; PMID 21464950]
Fos (Protein c-Fos) induces transcription of Egfr [ExTRI, HOCOMOCO, NTNU.Curated, PAZAR, ReMap, DoRothEA confidence B; PMID 10803405]
Gata3 induces transcription of Egfr [DoRothEA-A, HTRI, HTRIdb, PAZAR, ReMap, DoRothEA confidence A; PMID 19559773]
Hdac1 (Histone deacetylase 1) represses transcription of Egfr [TRRUST; PMID 22025675]
Hdac3 induces transcription of Egfr [TRRUST; PMID 21464950]
Hoxb7 (Homeobox protein Hox-B7) induces transcription of Egfr [ExTRI, TRRUST, DoRothEA confidence D; PMID 21690342]
Klf10 represses transcription of Egfr [ExTRI, NTNU.Curated, TRRUST, DoRothEA confidence D; PMID 22025675]
Mettl3 induces transcription of Egfr [SIGNOR; PMID 27117702]
Mta1 induces transcription of Egfr [TRRUST; PMID 11948399]
Nfkb2 induces transcription of Egfr [ExTRI, HOCOMOCO, JASPAR, NTNU.Curated, RegNetwork, TRED, DoRothEA confidence C; PMID 12469217]
Rara represses transcription of Egfr [SIGNOR; PMID 11788593]
Smad4 (SMAD family member 4) represses transcription of Egfr [ExTRI, NTNU.Curated; PMID 24625091]
Sox4 induces transcription of Egfr [ExTRI, NTNU.Curated; PMID 19147588]
Tsg101 (Tumor susceptibility gene 101 protein) represses transcription of Egfr [TRRUST; PMID 19154774]
Zmynd8 represses transcription of Egfr [SIGNOR; PMID 27477906]
Binding partners, no direction known: A0A0G2K514 [HINT, IntAct, Lit-BM-17; PMID 24658140, 25402006, 31980649, 24797263]; A0A0G2K8Y1 [HINT, Lit-BM-17; PMID 24658140, 25402006]; A0A8I5ZS13 [HINT, IntAct, Lit-BM-17; PMID 24658140, 25402006, 31980649]; A0A8I6AE36 [HINT, SPIKE; PMID 15657067, 34591642, 17145710]; A0A8I6AIZ9 [HINT, HPRD, InnateDB, IntAct, Lit-BM-17, SPIKE; PMID 16799092, 20029029, 24658140, 25402006, 31980649, 23956138, 17145710]; A0A8I6ALV8 [HINT, HPRD, InnateDB, IntAct, Lit-BM-17; PMID 15657067, 16799092, 24658140, 25402006, 31980649, 24189400]; A6HDR3 [HINT, Lit-BM-17; PMID 24658140, 25402006]; A6I681 [HINT, IntAct, SPIKE; PMID 16253990, 19172738, 31585087, 17145710]; A6I8E5 [HPRD, SPIKE; PMID 10805725, 17145710]; A6IE88 [HINT, Lit-BM-17; PMID 24658140, 25402006]; A6ISX9 [HINT, HPRD, InnateDB, IntAct, Lit-BM-17, SPIKE; PMID 15657067, 16799092, 24658140, 25402006, 31980649, 24189400, 17145710]; A6J802 [InnateDB, SPIKE; PMID 17126326]; A6JD04 [HINT, IntAct, Lit-BM-17; PMID 24658140, 25402006, 31980649]; A6K1D0 [HINT, IntAct, Lit-BM-17; PMID 24658140, 25402006, 31980649, 35512704]; A6KCY6 [HPRD, InnateDB, SPIKE; PMID 16799092, 17145710]; A6KIC5 [HINT, Lit-BM-17; PMID 22973453, 24658140, 25402006]; Acta2 [NetPath, SPIKE; PMID 19531499]; Actn4 [HINT, Lit-BM-17; PMID 24658140, 25402006]; Ahnak [IntAct, Lit-BM-17; PMID 20029029, 31980649, 24189400]; Akap12 [IntAct, Lit-BM-17; PMID 20029029, 31980649]; Alcam [HPRD, InnateDB, SPIKE; PMID 16799092, 17145710]; Ap2a1 [HINT, NetPath, Wang; PMID 20029029, 7534311, 12577067]; Ap2s1 [NetPath, Wang; PMID 12577067]; App [HINT, Lit-BM-17; PMID 24658140, 25402006]; Arrb1 [HINT, IntAct, Lit-BM-17; PMID 24658140, 25402006, 31980649, 35512704]; Atp1a1 [HPRD, InnateDB, SPIKE; PMID 16799092, 17145710]; Atp1b1 [HPRD, InnateDB, SPIKE; PMID 16799092, 17145710]; Atxn2 [NetPath, SPIKE; PMID 18602463]; Baiap2 [HINT, IntAct, Lit-BM-17; PMID 24658140, 25402006, 31980649, 24189400]; Bcar3 [HINT, SPIKE; PMID 15657067, 22973453, 17145710]
Binding partners, no direction known: Cav2 [HINT, HPRD, InnateDB, IntAct, Lit-BM-17, SPIKE; PMID 15273741, 16799092, 24658140, 25402006, 31980649, 17145710]; Cc2d1a [NetPath, SPIKE; PMID 18662999]; Cdc25c [HINT, Lit-BM-17; PMID 24658140, 25402006]; Cdc37 [HINT, IntAct, Lit-BM-17; PMID 24189400, 25036637, 12471035, 23956138]; Cfl1 [HINT, IntAct, Lit-BM-17; PMID 20029029, 24658140, 31980649]; Clta [HPRD, InnateDB, SPIKE; PMID 16799092, 17145710]; D4A5V8 [HINT, Lit-BM-17; PMID 24658140, 25402006]; Dnaja3 [BioGRID, SPIKE; PMID 23698466, 17145710]; Dok1 [ELM, HINT, LMPID, Lit-BM-17; PMID 15476828, 24658140, 25402006]; ENSRNOG00000066746 [HINT, HPRD, InnateDB, IntAct, Lit-BM-17, SPIKE; PMID 16799092, 20029029, 24658140, 25402006, 31980649, 23956138, 17145710]; F7EYG9 [HINT, Lit-BM-17; PMID 24658140, 25402006]; Fkbp8 [IntAct, Lit-BM-17, SPIKE; PMID 20029029, 31980649]; Gabarapl2 [IntAct, Lit-BM-17; PMID 20029029, 31980649]; Grap2 [HINT, IntAct, Lit-BM-17; PMID 22973453, 24658140, 25402006, 31980649]; Hsp90ab1 [HINT, IntAct, Lit-BM-17, SPIKE; PMID 15657067, 20029029, 24658140, 25402006, 22939624, 31980649, 12471035, 23956138, 24189400, 17145710]; Hspa1a [HINT, IntAct, Lit-BM-17, SPIKE; PMID 15657067, 20029029, 24658140, 25402006, 25241761, 24189400, 17145710]; Hspa4 [HINT, IntAct, Lit-BM-17; PMID 20029029, 24658140, 25402006, 31980649, 12006493, 18271526]; Hspa8 [HINT, IntAct, Lit-BM-17, SPIKE; PMID 15657067, 20029029, 24658140, 25402006, 31980649, 12471035, 23956138, 24189400, 17145710]; Ikbkg [HINT, Lit-BM-17; PMID 24658140, 25402006]; Il17rd [NetPath, SPIKE; PMID 18096367]; Itgb2 [HINT, Lit-BM-17; PMID 24658140, 25402006]; Lat [HINT, IntAct, Lit-BM-17; PMID 24658140, 25402006, 31980649]; Lcp2 [HINT, IntAct, Lit-BM-17; PMID 24658140, 25402006, 31980649]; Lrp1 [HINT, Lit-BM-17; PMID 24658140, 25402006]; Map3k12 [IntAct, Lit-BM-17; PMID 20029029, 31980649]; Mapk8 [HINT, Lit-BM-17; PMID 24658140, 25402006]; Mapt [HINT, Lit-BM-17; PMID 24658140, 25402006]; Mast1 [IntAct, Lit-BM-17; PMID 20029029, 31980649]; Mir100hgl [HINT, HPRD, InnateDB, IntAct, Lit-BM-17, SPIKE; PMID 16799092, 20029029, 24658140, 25402006, 31980649, 23956138, 17145710]; Nr3c1 [HINT, IntAct, Lit-BM-17; PMID 24658140, 25402006, 31980649]
Binding partners, no direction known: Ntrk2 [HINT, IntAct, Lit-BM-17; PMID 24658140, 25402006, 31980649, 35512704]; Os9 [HINT, IntAct; PMID 34591642, 35384245]; Pex19 [HINT, SPIKE; PMID 15657067, 34591642, 17145710]; Pim1 [HINT, Lit-BM-17; PMID 24658140, 25402006]; Ptpn18 [HINT, Lit-BM-17; PMID 24658140, 25402006]; Ptprb [HINT, IntAct, SPIKE; PMID 28065597, 8870675, 19167335, 31980649]; R4GNK3 [HINT, IntAct, Lit-BM-17, SPIKE; PMID 15657067, 20029029, 24658140, 31980649, 17145710]; Raf1 [HINT, IntAct, Lit-BM-17; PMID 24658140, 25402006, 31980649, 35512704]; Rapgef1 [HINT, Lit-BM-17; PMID 24658140, 25402006]; Ret [HINT, Lit-BM-17; PMID 24658140, 25402006]; Rgs4 [HINT, Lit-BM-17; PMID 11602604, 24658140, 25402006]; Rgs6 [Cui2007, Wang]; Rubcn [HINT, IntAct; PMID 24034250, 25594178, 35512704]; S100a9 [HPRD, InnateDB, SPIKE; PMID 16799092, 17145710]; Sec13 [HPRD, InnateDB, SPIKE; PMID 16799092, 17145710]; Sfnl1 [HINT, HPRD, InnateDB, IntAct, Lit-BM-17, SPIKE; PMID 15657067, 16799092, 24658140, 25402006, 31980649, 24189400, 17145710]; Sh2d3c [HINT, Lit-BM-17; PMID 22973453, 24658140, 25402006]; Sh3gl2 [HINT, IntAct, Lit-BM-17, SPIKE, Wang; PMID 11894095, 24658140, 25402006, 31980649, 15456872, 24854121]; Sh3gl3 [HINT, Lit-BM-17, Wang; PMID 24658140, 25402006]; Slc3a2 [HINT, HPRD, InnateDB, SPIKE; PMID 15657067, 16799092, 17145710]; Snca [HINT, Lit-BM-17; PMID 24658140, 25402006]; Stap2 [BioGRID, HINT, Lit-BM-17; PMID 28986450, 24658140, 25402006]; Stip1 [IntAct, Lit-BM-17; PMID 20029029, 31980649]; Stub1 [HINT, IntAct, Lit-BM-17; PMID 20029029, 24658140, 25402006, 33775711, 31980649, 24722501]; Tab1 [HINT, IntAct, Lit-BM-17; PMID 24658140, 25402006, 31980649, 18271526]; Tlr2 [HINT, InnateDB, IntAct, Lit-BM-17, SPIKE; PMID 17126326, 24658140, 25402006, 31980649]; Tnfrsf1a [HINT, Lit-BM-17; PMID 24658140, 25402006]; Tns3 [HINT, IntAct, Lit-BM-17; PMID 15140944, 22973453, 24658140, 25402006, 31980649]; Traf2 [HINT, IntAct, Lit-BM-17; PMID 24658140, 25402006, 31980649, 18271526, 23972990]; Tuba4a [HPRD, SPIKE; PMID 16799092, 17145710]
Binding partners, no direction known: Uchl1 [HINT, IntAct, Lit-BM-17; PMID 20029029, 32042339, 31980649]; Vapa [IntAct, Lit-BM-17; PMID 20029029, 31980649, 23956138]; Ywhab [HINT, Lit-BM-17; PMID 24658140, 25402006]; Ywhaq [HINT, IntAct, Lit-BM-17, SPIKE; PMID 15657067, 20029029, 24658140, 25402006, 31980649, 24189400, 17145710]